Organism: Oropetium thomaeum
Source: MapMan bin assignment (PLAZA 5.0)

Genes assigned to this bin (1):
- Ot_Chr9_g14811

MapMan bin: Vesicle trafficking > post-Golgi trafficking > vesicle tethering > RAB-GTPase membrane association > RAB-GTPase geranylgeranyltransferase (RGT) complex > subunit beta
Identifier: 22.3.4.4.1.2
Parent bin: Vesicle trafficking > post-Golgi trafficking > vesicle tethering > RAB-GTPase membrane association > RAB-GTPase geranylgeranyltransferase (RGT) complex
